GDP-L-fucose biosynthesis via de novo pathway in [Clostridium] cellulosi

Class: Nucleotide-sugar biosynthesis. Proteins placed by automatic annotation (unreviewed entries).

Sub-pathway: GDP-L-fucose from GDP-alpha-D-mannose
Step 2 of 2: GDP-L-fucose synthase (EC 1.1.1.271). Genes: GER1 (CCDG5_2007, A0A078KVB8)
  GDP-beta-L-fucose + NADP(+) = GDP-4-dehydro-alpha-D-rhamnose + NADPH + H(+) [RHEA:18885]
